CTP biosynthesis via de novo pathway in Phytopseudomonas flavescens

Class: Pyrimidine metabolism. Proteins placed by automatic annotation (unreviewed entries).

Sub-pathway: UDP from UMP (UMPK route)
Step 1 of 1: UMP kinase (EC 2.7.4.22). Genes: pyrH (FHR27_000106, A0A1G8CSW2)
  UMP + ATP = UDP + ADP [RHEA:24400]

Sub-pathway: CTP from UDP
Step 2 of 2: CTP synthase (glutamine hydrolyzing) (EC 6.3.4.2). Genes: pyrG (FHR27_000123, A0A7Z0BNX8)
  UTP + L-glutamine + ATP + H2O = CTP + L-glutamate + ADP + phosphate + 2 H(+) [RHEA:26426]
  L-glutamine + H2O = L-glutamate + NH4(+) [RHEA:15889]
  UTP + NH4(+) + ATP = CTP + ADP + phosphate + 2 H(+) [RHEA:16597]
